A KEGG organism pathway
Organism: Cellulophaga lytica HI1 (Prokaryotes > Bacteria > Bacteroidota > Cellulophaga)
Derived from the reference map by orthology, which does not show that the pathway is active here.

[Reactions]
  L-Glutamate => L-Glutamyl 5-phosphate. ATP + L-Glutamate <=> ADP + L-Glutamyl 5-phosphate (R00239, EC 2.7.2.11). Catalysed by glutamate 5-kinase: IX49_03035.
  L-Glutamyl 5-phosphate => L-Glutamate 5-semialdehyde. L-Glutamate 5-semialdehyde + Orthophosphate + NADP+ <=> L-Glutamyl 5-phosphate + NADPH + H+ (R03313, EC 1.2.1.41). Catalysed by glutamate-5-semialdehyde dehydrogenase: IX49_03040.

This pathway is Carbapenem biosynthesis - Cellulophaga lytica HI1.
KEGG pathway clh00332
Class: Metabolism > Biosynthesis of other secondary metabolites
